Coenzyme A biosynthesis in Paenimyroides marinum

Class: Cofactor biosynthesis. Proteins placed by automatic annotation (unreviewed entries).

Sub-pathway: CoA from (R)-pantothenate
Step 1 of 5: pantothenate kinase (EC 2.7.1.33). Genes: coaX (SAMN02927937_00949, A0A1H6KFF5)
  (R)-pantothenate + ATP = (R)-4'-phosphopantothenate + ADP + H(+) [RHEA:16373]
Step 3 of 5: phosphopantothenoylcysteine decarboxylase (EC 4.1.1.36); phosphopantothenate--cysteine ligase (CTP) (EC 6.3.2.5). Genes: coaBC (SAMN02927937_02078, A0A1H6LXF3)
  N-[(R)-4-phosphopantothenoyl]-L-cysteine + H(+) = (R)-4'-phosphopantetheine + CO2 [RHEA:16793]
  (R)-4'-phosphopantothenate + L-cysteine + CTP = N-[(R)-4-phosphopantothenoyl]-L-cysteine + CMP + diphosphate + H(+) [RHEA:19397]
Step 4 of 5: pantetheine-phosphate adenylyltransferase (EC 2.7.7.3). Genes: coaD (SAMN02927937_01137, A0A1H6KE49)
  (R)-4'-phosphopantetheine + ATP + H(+) = 3'-dephospho-CoA + diphosphate [RHEA:19801]
Step 5 of 5: dephospho-CoA kinase (EC 2.7.1.24). Genes: coaE (SAMN02927937_02500, A0A1H6MHC6)
  3'-dephospho-CoA + ATP = ADP + CoA + H(+) [RHEA:18245]
